Gemmobacter-aquarius (paromita98/RECONSTRUCTION-OF-GENOME-SCALE-METABOLIC-MODEL): 8-amino-7-oxononanoate biosynthesis I
Organism: Paragemmobacter aquarius
58 reactions and 11 genes.

1. 6-Carboxyhexanoyl-CoA:L-alanine C-carboxyhexanoyltransferase (decarboxylating), EC 2.3.1.47
   H+ + L-Alanine + Pimeloyl-CoA => CO2 + CoA + 8-Amino-7-oxononanoate  (cytosol)
   Genes: NZ_CP028918_1_1103963_1102755
   KEGG R03210; MetaNetX MNXR95854

2. Dodecanoyl-[acyl-carrier protein]:malonyl-CoA C-acyltransferase(decarboxylating, oxoacyl- and enoyl-reducing), EC 1.3.1.9
   H+ + NADH + (2E)-Dodecenoyl-[acp] => NAD + Dodecanoyl-ACP  (cytosol)
   Genes: NZ_CP028918_1_1545898_1545125 or NZ_CP028918_1_2648561_2649319 or NZ_CP028918_1_2679812_2681389 or NZ_CP028918_1_485631_487130
   KEGG R04724; MetaNetX MNXR109080

3. dodecanoyl-[acyl-carrier-protein]:malonyl-[acyl-carrier-protein] C-acyltransferase (decarboxylating), EC 2.3.1.179, 2.3.1.41
   H+ + Dodecanoyl-ACP + Malonyl-acyl-carrierprotein- => CO2 + 3-oxotetradecanoyl-acp + ACP  (cytosol)
   Genes: NZ_CP028918_1_1658668_1657700 or NZ_CP028918_1_1807571_1806372 or NZ_CP028918_1_2268821_2267562 or NZ_CP028918_1_2647274_2648494 or NZ_CP028918_1_2679812_2681389 or NZ_CP028918_1_485631_487130
   KEGG R04726; MetaNetX MNXR109082

4. (3R)-3-Hydroxytetradecanoyl-[acyl-carrier-protein]:NADP+ oxidoreductase, EC 1.1.1.100
   NADP + HMA <=> H+ + NADPH + 3-oxotetradecanoyl-acp  (cytosol)
   Genes: NZ_CP028918_1_2271131_2270397 or NZ_CP028918_1_2679812_2681389 or NZ_CP028918_1_485631_487130
   KEGG R04566; MetaNetX MNXR94944

5. (3R)-3-Hydroxybutanoyl-[acyl-carrier-protein] hydro-lyase, EC 4.2.1.59, 4.2.1.58, 4.2.1.60, 4.2.1.61
   (R)-3-Hydroxybutanoyl-[acyl-carrier protein] => H2O + But-2-enoyl-[acyl-carrier protein]  (cytosol)
   Genes: NZ_CP028918_1_2645518_2646021
   KEGG R04428; MetaNetX MNXR94886

6. Butyryl-[acyl-carrier protein]:malonyl-CoA C-acyltransferase(decarboxylating, oxoacyl- and enoyl-reducing), EC 1.3.1.9
   H+ + NADH + But-2-enoyl-[acyl-carrier protein] => NAD + Butyryl-ACP  (cytosol)
   Genes: NZ_CP028918_1_1545898_1545125 or NZ_CP028918_1_2648561_2649319 or NZ_CP028918_1_2679812_2681389 or NZ_CP028918_1_485631_487130
   KEGG R04429; MetaNetX MNXR108883

7. butyryl-[acyl-carrier protein]:malonyl-[acyl-carrier-protein] C-acyltransferase (decarboxylating), EC 2.3.1.179, 2.3.1.41
   H+ + Butyryl-ACP + Malonyl-acyl-carrierprotein- => CO2 + 3-Oxohexanoyl-[acp] + ACP  (cytosol)
   Genes: NZ_CP028918_1_1658668_1657700 or NZ_CP028918_1_1807571_1806372 or NZ_CP028918_1_2268821_2267562 or NZ_CP028918_1_2647274_2648494 or NZ_CP028918_1_2679812_2681389 or NZ_CP028918_1_485631_487130
   KEGG R04952; MetaNetX MNXR109245

8. (3R)-3-Hydroxyhexanoyl-[acyl-carrier-protein]:NADP+ oxidoreductase, EC 1.1.1.100
   NADP + D-3-Hydroxyhexanoyl-[acp] <=> H+ + NADPH + 3-Oxohexanoyl-[acp]  (cytosol)
   Genes: NZ_CP028918_1_2271131_2270397 or NZ_CP028918_1_2679812_2681389 or NZ_CP028918_1_485631_487130
   KEGG R04953; MetaNetX MNXR94952

9. 3-hydroxyacyl-[acyl-carrier-protein] dehydratase (n-C4:0), EC 4.2.1.59, 4.2.1.58, 4.2.1.60, 4.2.1.61
   (R)-3-Hydroxyacyl-[acyl-carrier protein] <=> H2O + But-2-enoyl-[acyl-carrier protein]  (cytosol)
   Genes: NZ_CP028918_1_2645518_2646021

10. (3R)-3-Hydroxybutanoyl-[acyl-carrier-protein] hydro-lyase, EC 4.2.1.59, 4.2.1.58, 4.2.1.60, 4.2.1.61
   D-3-Hydroxyhexanoyl-[acp] <=> H2O + (2E)-Hexenoyl-[acp]  (cytosol)
   Genes: NZ_CP028918_1_2645518_2646021 or NZ_CP028918_1_2679812_2681389 or NZ_CP028918_1_485631_487130
   KEGG R04954; MetaNetX MNXR94887

11. Hexanoyl-[acyl-carrier protein]:malonyl-CoA C-acyltransferase(decarboxylating, oxoacyl- and enoyl-reducing), EC 1.3.1.9
   H+ + NADH + (2E)-Hexenoyl-[acp] => NAD + Hexanoyl-ACP  (cytosol)
   Genes: NZ_CP028918_1_1545898_1545125 or NZ_CP028918_1_2648561_2649319 or NZ_CP028918_1_2679812_2681389 or NZ_CP028918_1_485631_487130
   KEGG R04955; MetaNetX MNXR109246

12. hexanoyl-[acyl-carrier protein]:malonyl-[acyl-carrier-protein] C-acyltransferase (decarboxylating), EC 2.3.1.179, 2.3.1.41
   H+ + Hexanoyl-ACP + Malonyl-acyl-carrierprotein- => CO2 + 3-oxooctanoyl-acp + ACP  (cytosol)
   Genes: NZ_CP028918_1_1658668_1657700 or NZ_CP028918_1_1807571_1806372 or NZ_CP028918_1_2268821_2267562 or NZ_CP028918_1_2647274_2648494 or NZ_CP028918_1_2679812_2681389 or NZ_CP028918_1_485631_487130
   KEGG R04957; MetaNetX MNXR109248

13. (3R)-3-Hydroxyoctanoyl-[acyl-carrier-protein]:NADP+ oxidoreductase, EC 1.1.1.100
   NADP + (R)-3-Hydroxyoctanoyl-[acyl-carrier protein] <=> H+ + NADPH + 3-oxooctanoyl-acp  (cytosol)
   Genes: NZ_CP028918_1_2271131_2270397 or NZ_CP028918_1_2679812_2681389 or NZ_CP028918_1_485631_487130
   KEGG R04536; MetaNetX MNXR94953

14. (3R)-3-Hydroxypalmitoyl-[acyl-carrier-protein] hydro-lyase, EC 4.2.1.59, 4.2.1.58, 4.2.1.60, 4.2.1.61
   R-3-hydroxypalmitoyl-acyl-carrierprotein- <=> H2O + (2E)-Hexadecenoyl-[acp]  (cytosol)
   Genes: NZ_CP028918_1_2645518_2646021 or NZ_CP028918_1_2679812_2681389 or NZ_CP028918_1_485631_487130
   KEGG R04544; MetaNetX MNXR94881

15. Hexadecanoyl-[acyl-carrier protein]:malonyl-CoA C-acyltransferase(decarboxylating, oxoacyl- and enoyl-reducing), EC 1.3.1.9
   H+ + NADH + (2E)-Hexadecenoyl-[acp] => NAD + hexadecanoyl-acp  (cytosol)
   Genes: NZ_CP028918_1_1545898_1545125 or NZ_CP028918_1_2648561_2649319 or NZ_CP028918_1_2679812_2681389 or NZ_CP028918_1_485631_487130
   KEGG R04969; MetaNetX MNXR109258

16. trans hexadecenoyl-[acp] reductase, EC 1.3.1.9
   H+ + NADH + (2E)-Hexadecenoyl-[acp] => NAD + Palmitoyl-ACP  (cytosol)
   Genes: NZ_CP028918_1_1545898_1545125 or NZ_CP028918_1_2648561_2649319

17. 3-oxoacyl-[acyl-carrier-protein] synthase (n-C18:0), EC 2.3.1.179, 2.3.1.41
   H+ + Malonyl-acyl-carrierprotein- + Palmitoyl-ACP => CO2 + ACP + 3-Oxooctadecanoyl-[acyl-carrier protein]  (cytosol)
   Genes: NZ_CP028918_1_1807571_1806372 or NZ_CP028918_1_2268821_2267562 or NZ_CP028918_1_2647274_2648494

18. 3-oxoacyl-[acyl-carrier-protein] reductase (n-C18:0), EC 1.1.1.100
   H+ + NADPH + 3-Oxooctadecanoyl-[acyl-carrier protein] <=> NADP + R-3-Hydroxyoctadecanoyl-acyl-carrierprotein-  (cytosol)
   Genes: NZ_CP028918_1_2271131_2270397

19. 3-hydroxyacyl-[acyl-carrier-protein] dehydratase (n-C18:0), EC 4.2.1.59, 4.2.1.58, 4.2.1.60, 4.2.1.61
   R-3-Hydroxyoctadecanoyl-acyl-carrierprotein- => H2O + trans-octadec-2-enoyl-[acyl-carrier protein]  (cytosol)
   Genes: NZ_CP028918_1_2645518_2646021
   KEGG R07764; MetaNetX MNXR94883

20. (3R)-3-Hydroxybutanoyl-[acyl-carrier-protein] hydro-lyase, EC 4.2.1.59, 4.2.1.58, 4.2.1.60, 4.2.1.61
   (R)-3-Hydroxyoctanoyl-[acyl-carrier protein] => H2O + (2E)-Octenoyl-[acp]  (cytosol)
   Genes: NZ_CP028918_1_2645518_2646021 or NZ_CP028918_1_2679812_2681389 or NZ_CP028918_1_485631_487130
   KEGG R04537; MetaNetX MNXR94888

21. Octanoyl-[acyl-carrier protein]:malonyl-CoA C-acyltransferase(decarboxylating, oxoacyl- and enoyl-reducing), EC 1.3.1.9
   H+ + NADH + (2E)-Octenoyl-[acp] => NAD + Octanoyl-ACP  (cytosol)
   Genes: NZ_CP028918_1_1545898_1545125 or NZ_CP028918_1_2648561_2649319 or NZ_CP028918_1_2679812_2681389 or NZ_CP028918_1_485631_487130
   KEGG R04958; MetaNetX MNXR109249

22. Octanoyl-[acyl-carrier protein]:malonyl-[acyl-carrier-protein] C-acyltransferase (decarboxylating), EC 2.3.1.179, 2.3.1.41
   H+ + Octanoyl-ACP + Malonyl-acyl-carrierprotein- => CO2 + 3-oxodecanoyl-acp + ACP  (cytosol)
   Genes: NZ_CP028918_1_1658668_1657700 or NZ_CP028918_1_1807571_1806372 or NZ_CP028918_1_2268821_2267562 or NZ_CP028918_1_2647274_2648494 or NZ_CP028918_1_2679812_2681389 or NZ_CP028918_1_485631_487130
   KEGG R04960; MetaNetX MNXR109251

23. (3R)-3-Hydroxydecanoyl-[acyl-carrier-protein]:NADP+ oxidoreductase, EC 1.1.1.100
   H+ + NADPH + 3-oxodecanoyl-acp => NADP + (R)-3-Hydroxydecanoyl-[acyl-carrier protein]  (cytosol)
   Genes: NZ_CP028918_1_2271131_2270397 or NZ_CP028918_1_2679812_2681389 or NZ_CP028918_1_485631_487130
   KEGG R04534; MetaNetX MNXR94941

24. (3R)-3-Hydroxybutanoyl-[acyl-carrier-protein] hydro-lyase, EC 4.2.1.59, 4.2.1.58, 4.2.1.60, 4.2.1.61
   (R)-3-Hydroxydecanoyl-[acyl-carrier protein] <=> H2O + (2E)-Decenoyl-[acp]  (cytosol)
   Genes: NZ_CP028918_1_2645518_2646021 or NZ_CP028918_1_2679812_2681389 or NZ_CP028918_1_485631_487130
   KEGG R04535; MetaNetX MNXR94876

25. Decanoyl-[acyl-carrier protein]:malonyl-CoA C-acyltransferase(decarboxylating, oxoacyl- and enoyl-reducing), EC 1.3.1.9
   H+ + NADH + (2E)-Decenoyl-[acp] => NAD + Decanoyl-ACP  (cytosol)
   Genes: NZ_CP028918_1_1545898_1545125 or NZ_CP028918_1_2648561_2649319 or NZ_CP028918_1_2679812_2681389 or NZ_CP028918_1_485631_487130
   KEGG R04961; MetaNetX MNXR109252

26. Decanoyl-[acyl-carrier protein]:malonyl-[acyl-carrier-protein] C-acyltransferase (decarboxylating), EC 2.3.1.179, 2.3.1.41
   H+ + Decanoyl-ACP + Malonyl-acyl-carrierprotein- => CO2 + 3-oxododecanoyl-acp + ACP  (cytosol)
   Genes: NZ_CP028918_1_1658668_1657700 or NZ_CP028918_1_1807571_1806372 or NZ_CP028918_1_2268821_2267562 or NZ_CP028918_1_2647274_2648494 or NZ_CP028918_1_2679812_2681389 or NZ_CP028918_1_485631_487130
   KEGG R04963; MetaNetX MNXR109254

27. (3R)-3-Hydroxydodecanoyl-[acyl-carrier-protein]:NADP+ oxidoreductase, EC 1.1.1.100
   NADP + D-3-Hydroxydodecanoyl-[acp] <=> H+ + NADPH + 3-oxododecanoyl-acp  (cytosol)
   Genes: NZ_CP028918_1_2271131_2270397 or NZ_CP028918_1_2679812_2681389 or NZ_CP028918_1_485631_487130
   KEGG R04964; MetaNetX MNXR94942

28. (3R)-3-Hydroxypalmitoyl-[acyl-carrier-protein] hydro-lyase, EC 4.2.1.59, 4.2.1.58, 4.2.1.60, 4.2.1.61
   HMA <=> H2O + (2E)-Tetradecenoyl-[acp]  (cytosol)
   Genes: NZ_CP028918_1_2645518_2646021 or NZ_CP028918_1_2679812_2681389 or NZ_CP028918_1_485631_487130
   KEGG R04568; MetaNetX MNXR94879

29. Tetradecanoyl-[acyl-carrier protein]:malonyl-CoA C-acyltransferase(decarboxylating, oxoacyl- and enoyl-reducing), EC 1.3.1.9
   H+ + NADH + (2E)-Tetradecenoyl-[acp] => NAD + Myristoyl-ACP  (cytosol)
   Genes: NZ_CP028918_1_1545898_1545125 or NZ_CP028918_1_2648561_2649319 or NZ_CP028918_1_2679812_2681389 or NZ_CP028918_1_485631_487130
   KEGG R04966; MetaNetX MNXR109255

30. Tetradecanoyl-[acyl-carrier protein]:malonyl-[acyl-carrier-protein] C-acyltransferase (decarboxylating), EC 2.3.1.179, 2.3.1.41
   H+ + Myristoyl-ACP + Malonyl-acyl-carrierprotein- => CO2 + 3-oxohexadecanoyl-acp + ACP  (cytosol)
   Genes: NZ_CP028918_1_1658668_1657700 or NZ_CP028918_1_1807571_1806372 or NZ_CP028918_1_2268821_2267562 or NZ_CP028918_1_2647274_2648494 or NZ_CP028918_1_2679812_2681389 or NZ_CP028918_1_485631_487130
   KEGG R04968; MetaNetX MNXR109257

31. (3R)-3-Hydroxypalmitoyl-[acyl-carrier-protein]:NADP+ oxidoreductase, EC 1.1.1.100
   NADP + R-3-hydroxypalmitoyl-acyl-carrierprotein- <=> H+ + NADPH + 3-oxohexadecanoyl-acp  (cytosol)
   Genes: NZ_CP028918_1_2271131_2270397 or NZ_CP028918_1_2679812_2681389 or NZ_CP028918_1_485631_487130
   KEGG R04543; MetaNetX MNXR94946

32. (3R)-3-Hydroxybutanoyl-[acyl-carrier protein]:NADP+ oxidoreductase, EC 1.1.1.100
   NADP + (R)-3-Hydroxybutanoyl-[acyl-carrier protein] <=> H+ + NADPH + Acetoacetyl-ACP  (cytosol)
   Genes: NZ_CP028918_1_2271131_2270397 or NZ_CP028918_1_2679812_2681389 or NZ_CP028918_1_485631_487130
   KEGG R04533; MetaNetX MNXR94951

33. acyl-[acyl-carrier-protein]:NAD+ oxidoreductase, EC 1.3.1.9
   H+ + NADH + trans-2,3-Dehydroacyl-[acyl-carrier protein] => NAD + Acyl-[acyl-carrier protein]  (cytosol)
   Genes: NZ_CP028918_1_1545898_1545125 or NZ_CP028918_1_2648561_2649319
   KEGG R01403; MetaNetX MNXR106970

34. (3R)-3-Hydroxypalmitoyl-[acyl-carrier protein] hydro-lyase, EC 4.2.1.59, 4.2.1.58, 4.2.1.60, 4.2.1.61
   R-3-hydroxypalmitoyl-acyl-carrierprotein- <=> H2O + 2-Hexadecenoyl-[acyl-carrier protein]  (cytosol)
   Genes: NZ_CP028918_1_2645518_2646021

35. rxn07579, EC 1.3.1.9
   H+ + NADH + (2E)-Octadecenoyl-[acp] => NAD + Stearoyl-[acyl-carrier protein]  (cytosol)
   Genes: NZ_CP028918_1_1545898_1545125 or NZ_CP028918_1_2648561_2649319
   KEGG R07765; MetaNetX MNXR111353

36. 3-oxoacyl-[acyl-carrier-protein] synthase (n-C12:1), EC 2.3.1.179, 2.3.1.41
   H+ + Malonyl-acyl-carrierprotein- + cis-dec-3-enoyl-[acyl-carrier protein] => CO2 + ACP + 3-oxo-cis-dodec-5-enoyl-[acyl-carrier protein]  (cytosol)
   Genes: NZ_CP028918_1_1807571_1806372 or NZ_CP028918_1_2268821_2267562 or NZ_CP028918_1_2647274_2648494

37. 3-oxoacyl-[acyl-carrier-protein] reductase (n-C12:1), EC 1.1.1.100
   H+ + NADPH + 3-oxo-cis-dodec-5-enoyl-[acyl-carrier protein] <=> NADP + (R)-3-hydroxy-cis-dodec-5-enoyl-[acyl-carrier protein]  (cytosol)
   Genes: NZ_CP028918_1_2271131_2270397

38. 3-hydroxyacyl-[acyl-carrier-protein] dehydratase (n-C12:1), EC 4.2.1.59, 4.2.1.58, 4.2.1.60, 4.2.1.61
   (R)-3-hydroxy-cis-dodec-5-enoyl-[acyl-carrier protein] => H2O + trans-3-cis-5-dodecenoyl-[acyl-carrier protein]  (cytosol)
   Genes: NZ_CP028918_1_2645518_2646021

39. enoyl-[acyl-carrier-protein] reductase (NADH) (n-C12:1), EC 1.3.1.9
   H+ + NADH + trans-3-cis-5-dodecenoyl-[acyl-carrier protein] <=> NAD + cis-dodec-5-enoyl-[acyl-carrier protein]  (cytosol)
   Genes: NZ_CP028918_1_1545898_1545125 or NZ_CP028918_1_2648561_2649319

40. 3-oxoacyl-[acyl-carrier-protein] synthase (n-C14:1), EC 2.3.1.179, 2.3.1.41
   H+ + Malonyl-acyl-carrierprotein- + cis-dodec-5-enoyl-[acyl-carrier protein] => CO2 + ACP + 3-oxo-cis-myristol-7-eoyl-[acyl-carrier protein]  (cytosol)
   Genes: NZ_CP028918_1_1807571_1806372 or NZ_CP028918_1_2268821_2267562 or NZ_CP028918_1_2647274_2648494

41. 3-oxoacyl-[acyl-carrier-protein] reductase (n-C14:1), EC 1.1.1.100
   H+ + NADPH + 3-oxo-cis-myristol-7-eoyl-[acyl-carrier protein] <=> NADP + (R)-3-hydroxy-cis-myristol-7-eoyl-[acyl-carrier protein]  (cytosol)
   Genes: NZ_CP028918_1_2271131_2270397

42. 3-hydroxyacyl-[acyl-carrier-protein] dehydratase (n-C14:1), EC 4.2.1.59, 4.2.1.58, 4.2.1.60, 4.2.1.61
   (R)-3-hydroxy-cis-myristol-7-eoyl-[acyl-carrier protein] => H2O + trans-3-cis-7-myristoleoyl-[acyl-carrier protein]  (cytosol)
   Genes: NZ_CP028918_1_2645518_2646021

43. enoyl-[acyl-carrier-protein] reductase (NADH) (n-C14:1), EC 1.3.1.9
   H+ + NADH + trans-3-cis-7-myristoleoyl-[acyl-carrier protein] <=> NAD + Tetradecenoyl-ACP  (cytosol)
   Genes: NZ_CP028918_1_1545898_1545125 or NZ_CP028918_1_2648561_2649319

44. 3-oxoacyl-[acyl-carrier-protein] synthase (n-C16:1), EC 2.3.1.179, 2.3.1.41
   H+ + Malonyl-acyl-carrierprotein- + Tetradecenoyl-ACP => CO2 + ACP + 3-oxo-cis-palm-9-eoyl-[acyl-carrier protein]  (cytosol)
   Genes: NZ_CP028918_1_1807571_1806372 or NZ_CP028918_1_2268821_2267562 or NZ_CP028918_1_2647274_2648494

45. 3-oxoacyl-[acyl-carrier-protein] reductase (n-C16:1), EC 1.1.1.100
   H+ + NADPH + 3-oxo-cis-palm-9-eoyl-[acyl-carrier protein] <=> NADP + (R)-3-hydroxy-cis-palm-9-eoyl-[acyl-carrier protein]  (cytosol)
   Genes: NZ_CP028918_1_2271131_2270397

46. 3-hydroxyacyl-[acyl-carrier-protein] dehydratase (n-C16:1), EC 4.2.1.59, 4.2.1.58, 4.2.1.60, 4.2.1.61
   (R)-3-hydroxy-cis-palm-9-eoyl-[acyl-carrier protein] => H2O + trans-3-cis-9-palmitoleoyl-[acyl-carrier protein]  (cytosol)
   Genes: NZ_CP028918_1_2645518_2646021

47. enoyl-[acyl-carrier-protein] reductase (NADH) (n-C16:1), EC 1.3.1.9
   H+ + NADH + trans-3-cis-9-palmitoleoyl-[acyl-carrier protein] <=> NAD + Hexadecenoyl-ACP  (cytosol)
   Genes: NZ_CP028918_1_1545898_1545125 or NZ_CP028918_1_2648561_2649319

48. 3-oxoacyl-[acyl-carrier-protein] synthase (n-C18:1), EC 2.3.1.179, 2.3.1.41
   H+ + Malonyl-acyl-carrierprotein- + Hexadecenoyl-ACP => CO2 + ACP + 3-oxo-cis-vacc-11-enoyl-[acyl-carrier protein]  (cytosol)
   Genes: NZ_CP028918_1_1807571_1806372 or NZ_CP028918_1_2268821_2267562 or NZ_CP028918_1_2647274_2648494

49. 3-oxoacyl-[acyl-carrier-protein] reductase (n-C18:1), EC 1.1.1.100
   H+ + NADPH + 3-oxo-cis-vacc-11-enoyl-[acyl-carrier protein] <=> NADP + (R)-3-hydroxy-cis-vacc-11-enoyl-[acyl-carrier protein]  (cytosol)
   Genes: NZ_CP028918_1_2271131_2270397

50. 3-hydroxyacyl-[acyl-carrier-protein] dehydratase (n-C18:1), EC 4.2.1.59, 4.2.1.58, 4.2.1.60, 4.2.1.61
   (R)-3-hydroxy-cis-vacc-11-enoyl-[acyl-carrier protein] => H2O + trans-3-cis-11-vacceoyl-[acyl-carrier protein]  (cytosol)
   Genes: NZ_CP028918_1_2645518_2646021

51. enoyl-[acyl-carrier-protein] reductase (NADH) (n-C18:1), EC 1.3.1.9
   H+ + NADH + trans-3-cis-11-vacceoyl-[acyl-carrier protein] <=> NAD + Octadecenoyl-ACP  (cytosol)
   Genes: NZ_CP028918_1_1545898_1545125 or NZ_CP028918_1_2648561_2649319

52. b-ketoacyl synthetase (Iso-C14:0), EC 2.3.1.179, 2.3.1.41
   12 H+ + 8 NADPH + 4 Malonyl-acyl-carrierprotein- + Iso-C6:0 ACP => 4 H2O + 4 CO2 + 8 NADP + 4 ACP + Iso-C14:0 ACP  (cytosol)
   Genes: NZ_CP028918_1_1807571_1806372 or NZ_CP028918_1_2268821_2267562 or NZ_CP028918_1_2647274_2648494

53. b-ketoacyl synthetase (Iso-C15:0), EC 2.3.1.179, 2.3.1.41
   12 H+ + 8 NADPH + 4 Malonyl-acyl-carrierprotein- + Iso-C7:0 ACP => 4 H2O + 4 CO2 + 8 NADP + 4 ACP + iso-C15:0 ACP  (cytosol)
   Genes: NZ_CP028918_1_1807571_1806372 or NZ_CP028918_1_2268821_2267562 or NZ_CP028918_1_2647274_2648494

54. b-ketoacyl synthetase (C15:0), EC 2.3.1.179, 2.3.1.41
   15 H+ + 10 NADPH + 5 Malonyl-acyl-carrierprotein- + Fatty Acid (n-C5:0 ACP) => 5 H2O + 5 CO2 + 10 NADP + 5 ACP + pentadecanoyl-ACP (n-C15:0ACP)  (cytosol)
   Genes: NZ_CP028918_1_1807571_1806372 or NZ_CP028918_1_2268821_2267562 or NZ_CP028918_1_2647274_2648494

55. b-ketoacyl synthetase (Iso-C16:0), EC 2.3.1.179, 2.3.1.41
   15 H+ + 10 NADPH + 5 Malonyl-acyl-carrierprotein- + Iso-C6:0 ACP => 5 H2O + 5 CO2 + 10 NADP + 5 ACP + Iso-C16:0 ACP  (cytosol)
   Genes: NZ_CP028918_1_1807571_1806372 or NZ_CP028918_1_2268821_2267562 or NZ_CP028918_1_2647274_2648494

56. b-ketoacyl synthetase (C17:0), EC 2.3.1.179, 2.3.1.41
   18 H+ + 12 NADPH + 6 Malonyl-acyl-carrierprotein- + Fatty Acid (n-C5:0 ACP) => 6 H2O + 6 CO2 + 12 NADP + 6 ACP + heptadecanoyl-ACP (n-C17:0ACP)  (cytosol)
   Genes: NZ_CP028918_1_1807571_1806372 or NZ_CP028918_1_2268821_2267562 or NZ_CP028918_1_2647274_2648494

57. MALONYL-ACPDECARBOX-RXN, EC 2.3.1.179, 2.3.1.41
   H+ + Malonyl-acyl-carrierprotein- => CO2 + Acetyl-ACP  (cytosol)
   Genes: NZ_CP028918_1_1807571_1806372 or NZ_CP028918_1_2268821_2267562 or NZ_CP028918_1_2647274_2648494

58. Acyl-[acyl-carrier-protein]:malonyl-[acyl-carrier-protein] C-acyltransferase (decarboxylating), EC 2.3.1.179, 2.3.1.41
   H+ + Malonyl-acyl-carrierprotein- + Acetyl-ACP => CO2 + Acetoacetyl-ACP + ACP  (cytosol)
   Genes: NZ_CP028918_1_1658668_1657700 or NZ_CP028918_1_1807571_1806372 or NZ_CP028918_1_2268821_2267562 or NZ_CP028918_1_2647274_2648494 or NZ_CP028918_1_2679812_2681389 or NZ_CP028918_1_485631_487130
   KEGG R04355; MetaNetX MNXR100912